One subsystem of EMBL GEMs Erwinia mallotivora BT MARDI, a genome-scale metabolic model of Erwinia mallotivora BT MARDI: 15 reactions and 13 genes.
The model file names no subsystems; reactions are grouped by the subsystem or pathway that their identifiers have in BiGG, VMH, KEGG or MetaCyc, so a group may be only a fragment of its pathway.

reaction | equation | compartment | EC | gene rule | PMID
Phosphoribosylpyrophosphate synthetase | ATP + Alpha-D-Ribose 5-phosphate <=> AMP + H+ + 5-Phospho-alpha-D-ribose 1-diphosphate | cytosol | 2.7.6.1 | WP_071995055.1 | -
ATP phosphoribosyltransferase | ATP + 5-Phospho-alpha-D-ribose 1-diphosphate => Diphosphate + 1-(5-Phosphoribosyl)-ATP | cytosol | 2.4.2.17 | WP_034937716.1 | -
Phosphoribosyl-ATP pyrophosphatase | H2O + 1-(5-Phosphoribosyl)-ATP => H+ + Diphosphate + 1-(5-Phosphoribosyl)-AMP | cytosol | 3.6.1.31 | WP_034937733.1 | -
Phosphoribosyl-AMP cyclohydrolase | H2O + 1-(5-Phosphoribosyl)-AMP => 1-(5-Phosphoribosyl)-5-[(5-phosphoribosylamino)methylideneamino]imidazole-4-carboxamide | cytosol | 3.5.4.19 | WP_034937733.1 | -
1-(5-phosphoribosyl)-5-[(5-phosphoribosylamino)methylideneamino)imidazole-4-carboxamide isomerase | 1-(5-Phosphoribosyl)-5-[(5-phosphoribosylamino)methylideneamino]imidazole-4-carboxamide <=> 5-[(5-phospho-1-deoxyribulos-1-ylamino)methylideneamino]-1-(5-phosphoribosyl)imidazole-4-carboxamide | cytosol | 5.3.1.16 | WP_034937728.1 | -
Imidazole-glycerol-3-phosphate synthase | L-Glutamine + 5-[(5-phospho-1-deoxyribulos-1-ylamino)methylideneamino]-1-(5-phosphoribosyl)imidazole-4-carboxamide => 5-Amino-1-(5-Phospho-D-ribosyl)imidazole-4-carboxamide + D-erythro-1-(Imidazol-4-yl)glycerol 3-phosphate + L-Glutamate + H+ | cytosol | 4.1.3.- | WP_034937725.1 and WP_034937731.1 | -
Imidazoleglycerol-phosphate dehydratase | D-erythro-1-(Imidazol-4-yl)glycerol 3-phosphate => H2O + 3-(Imidazol-4-yl)-2-oxopropyl phosphate | cytosol | 4.2.1.19 | hisB [WP_034937721_1] | -
Histidinol-phosphate transaminase | L-Glutamate + 3-(Imidazol-4-yl)-2-oxopropyl phosphate => 2-Oxoglutarate + L-Histidinol phosphate | cytosol | 2.6.1.9 | WP_034937718.1 | -
Histidinol-phosphatase | H2O + L-Histidinol phosphate => L-Histidinol + Phosphate | cytosol | 3.1.3.15 | hisB [WP_034937721_1] | -
Histidinol dehydrogenase | H2O + L-Histidinol + 2 Nicotinamide adenine dinucleotide => 3 H+ + L-Histidine + 2 Nicotinamide adenine dinucleotide - reduced | cytosol | 1.1.1.23 | WP_034937877.1 | -
Histidase r | L-Histidine => Ammonium + Urocanate | cytosol | 4.3.1.3 | WP_034941433.1 | -
Urocanase | H2O + Urocanate => 4-Imidazolone-5-propanoate | cytosol | 4.2.1.49 | - | -
Imidazolonepropionase | H2O + 4-Imidazolone-5-propanoate => H+ + N-Formimidoyl-L-glutamate | cytosol | 3.5.2.7 | WP_034941420.1 | -
FORGLUIH | 2 H+ + H2O + N-Formimidoyl-L-glutamate => Ammonia + N-Formyl-L-glutamate | cytosol | 3.5.3.13 | WP_034941424.1 | -
N-Formyl-L-glutamate amidohydrolase | H2O + N-Formyl-L-glutamate => Formate + L-Glutamate + 2 H+ | cytosol | 3.5.1.68 | WP_034941417.1 | -

Genes: WP_034937716.1, WP_034941424.1, WP_034941433.1, WP_034937877.1, hisB, WP_034937718.1, WP_034937725.1, WP_034937731.1, WP_034941420.1, WP_034941417.1, WP_034937733.1, WP_034937728.1, WP_071995055.1

Subsystem: Histidine metabolism